Pathway: Benzoate degradation - Chloracidobacterium thermophilum
KEGG pathway ctm00362
Organism: Chloracidobacterium thermophilum (Prokaryotes > Bacteria > Acidobacteriota > Chloracidobacterium)
Genes are placed on KEGG's reference pathway by orthology. The organism may not use every step.
Class: Metabolism > Xenobiotics biodegradation and metabolism

Reactions:
* 2-Hydroxymuconate semialdehyde => 2-Hydroxymuconate. 2-Hydroxymuconate semialdehyde + NAD+ + H2O <=> 2-Hydroxymuconate + NADH + H+ (R02762, EC 1.2.1.85). Catalysed by aminomuconate-semialdehyde/2-hydroxymuconate-6-semialdehyde dehydrogenase: Cabther_A0029.
* 3-Oxoadipyl-CoA => Succinyl-CoA + Acetyl-CoA. Succinyl-CoA + Acetyl-CoA <=> CoA + 3-Oxoadipyl-CoA (R00829, EC 2.3.1.16). Catalysed by acetyl-CoA acyltransferase: Cabther_A1476.
* 3-Hydroxypimeloyl-CoA => 3-Oxopimeloyl-CoA. 3-Hydroxypimeloyl-CoA + NAD+ <=> 3-Oxopimeloyl-CoA + NADH + H+ (R05305, EC 1.1.1.35). Catalysed by 3-hydroxyacyl-CoA dehydrogenase / enoyl-CoA hydratase / 3-hydroxybutyryl-CoA epimerase: Cabther_B0570; 3-hydroxyacyl-CoA dehydrogenase: Cabther_A1474.
* 3-Oxopimeloyl-CoA => Glutaryl-CoA. 3-Oxopimeloyl-CoA + CoA <=> Glutaryl-CoA + Acetyl-CoA (R05586, EC 2.3.1.16). Catalysed by acetyl-CoA acyltransferase: Cabther_A1476.
* Glutaryl-CoA => Crotonoyl-CoA. Glutaryl-CoA + Electron-transferring flavoprotein <=> Crotonoyl-CoA + Reduced electron-transferring flavoprotein + CO2 (R02488, EC 1.3.8.6). Catalysed by glutaryl-CoA dehydrogenase: Cabther_A1054.
* Crotonoyl-CoA => (S)-3-Hydroxybutanoyl-CoA. (S)-3-Hydroxybutanoyl-CoA <=> Crotonoyl-CoA + H2O (R03026, EC 4.2.1.17). Catalysed by 3-hydroxyacyl-CoA dehydrogenase / enoyl-CoA hydratase / 3-hydroxybutyryl-CoA epimerase: Cabther_B0570.
* (S)-3-Hydroxybutanoyl-CoA => Acetoacetyl-CoA. (S)-3-Hydroxybutanoyl-CoA + NADP+ <=> Acetoacetyl-CoA + NADPH + H+ (R01976, EC 1.1.1.157). Catalysed by 3-hydroxybutyryl-CoA dehydrogenase: Cabther_A0286, Cabther_B0060.
* Acetoacetyl-CoA => Acetyl-CoA. 2 Acetyl-CoA <=> CoA + Acetoacetyl-CoA (R00238, EC 2.3.1.16, 2.3.1.9). Catalysed by acetyl-CoA C-acetyltransferase: Cabther_B0569, Cabther_A1856; acetyl-CoA acyltransferase: Cabther_A1476.
